Organism: Natrialba swarupiae. Proteins placed by automatic annotation (unreviewed entries).

Sub-pathway: XMP from IMP
Step 1 of 1: IMP dehydrogenase (EC 1.1.1.205). Genes: guaB (FYC77_12645, A0A5D5AKP4)
  IMP + NAD(+) + H2O = XMP + NADH + H(+) [RHEA:11708]

Pathway: XMP biosynthesis via de novo pathway (purine metabolism) in Natrialba swarupiae.
